# Protein export - Maniola jurtina (meadow brown)
KEGG pathway mju03060
Organism: Maniola jurtina (meadow brown) (Eukaryotes > Animals > Insects > Lepidoptera)
Genes are placed on KEGG's reference pathway by orthology. The organism may not use every step.
Class: Genetic Information Processing > Folding, sorting and degradation

Genes:
OXA1L (123874268): mitochondrial inner membrane protein OXA1L [K03217]
Srp54k (123874834): signal recognition particle 54 kDa protein [K03106; EC 3.6.5.4]
Sec61alpha (123866573): protein transport protein Sec61 subunit alpha [K10956]
Sec61beta (123867391): protein transport protein Sec61 subunit beta [K09481]
123866506: protein transport protein Sec61 subunit gamma [K07342]
Trp1 (123872718): translocation protein SEC62 [K12275]
Sec63 (123866629): translocation protein SEC63 homolog [K09540]
Hsc70-3 (123864930): endoplasmic reticulum chaperone BiP [K09490; EC 5.6.1.10]
Srp9 (123866525): signal recognition particle 9 kDa protein [K03109]
Srp14 (123875079): signal recognition particle 14 kDa protein [K03104]
Srp72 (123867081): signal recognition particle subunit SRP72 [K03108]
Srp68 (123872012): signal recognition particle subunit SRP68 [K03107]
Srp19 (123867337): signal recognition particle 19 kDa protein [K03105]
SrpRalpha (123873332): signal recognition particle receptor subunit alpha homolog [K13431]
SrpRbeta (123872354): signal recognition particle receptor subunit beta [K12272]
123875601: ATPase ASNA1 homolog [K01551; EC 7.3.2.7, 7.3.-.-]
123871730: Golgi to ER traffic protein 4 homolog [K23387]
123866975: ubiquitin-like protein 4A-B [K23388]
123877078: small glutamine-rich tetratricopeptide repeat-containing protein alpha-like [K16365]
123873802: guided entry of tail-anchored proteins factor 1-like [K22384]
123880579: transmembrane protein 208 isoform X1 [K27164]
Spase12 (123872005): signal peptidase complex subunit 1 [K12946; EC 3.4.-.-]
Spase25 (123866279): signal peptidase complex subunit 2 [K12947; EC 3.4.-.-]
Spase22-23 (123866293): signal peptidase complex subunit 3 [K12948; EC 3.4.-.-]
twr (123867495): signal peptidase complex catalytic subunit SEC11A [K13280; EC 3.4.21.89]
123866198: mitochondrial inner membrane protease subunit 1 [K09647; EC 3.4.21.-]
123870833: mitochondrial inner membrane protease subunit 2 [K09648; EC 3.4.21.-]
